# Nucleotide excision repair - Blochmannia endosymbiont of Colobopsis nipponica
KEGG pathway bec03420
Organism: Blochmannia endosymbiont of Colobopsis nipponica (Prokaryotes > Bacteria > Enterobacteria > Blochmanniella)
Derived from the reference map by orthology, which does not show that the pathway is active here.
Class: Genetic Information Processing > Replication and repair

[Genes]
* GN160_02515: UvrD-helicase domain-containing protein [K03657; EC 5.6.2.4]
* GN160_02590: UvrD-helicase domain-containing protein [K03657; EC 5.6.2.4]
* polA (GN160_02290): DNA polymerase I [K02335; EC 2.7.7.7]
* ligA (GN160_02980): NAD-dependent DNA ligase LigA [K01972; EC 6.5.1.2]
